PpGpp biosynthesis in Methylophaga frappieri

Class: Purine metabolism. Proteins placed by automatic annotation (unreviewed entries).

Sub-pathway: ppGpp from GDP
Step 1 of 1: guanosine-3',5'-bis(diphosphate) 3'-diphosphatase (EC 3.1.7.2). Genes: Q7C_1325 (I1YHT2)
  guanosine 3',5'-bis(diphosphate) + H2O = GDP + diphosphate + H(+) [RHEA:14253]
